fructan degradation

Organism: Oropetium thomaeum
Source: OthomaeumCyc enzyme list, placed on PMN pathways by enzyme name (computationally predicted pathway/genome database)

Steps:
1. a levan + H2O => D-fructofuranose + sucrose (EC 3.2.1.-; RXN-12220)
   no enzyme is linked to this step in the database
2. 6G,6-kestotetraose + H2O <=> 6G-kestotriose + D-fructose (EC 3.2.1.-; RXN-1863)
   no enzyme is linked to this step in the database
3. 1-kestotriose + H2O => D-fructofuranose + sucrose (EC 3.2.1.80; RXN-1841)
   enzyme: fructan 1-exohydrolase, encoded by Oropetium_20150105_10043

Genes (1): Oropetium_20150105_10043

Identifier: PWY-862
Synonyms: fructan mobilization
Pathway class: Sugar Biosynthesis; Polysaccharide Degradation
Expected taxonomic range: Embryophyta
Evidence in the reference record: computational

Summary (from the reference record of this pathway):
Fructans are soluble linear or branched polymers of fructose that have β-2,1- or β-2,6-linkage. They are among the few abundant storage carbohydrates in plants and are accumulated in roots, tubers, bulbs, stems, leaves, and seeds. In addition to their function as storage carbohydrates, fructans may have functions involved in drought and cold tolerance. Fructans are mobilized (or degraded) to fructose in the vacuole where they were initially accumulated. In plants, the degradation of fructans is catalyzed by fructan 1-exohydrolase which hydrolyzes the β-2,1-linkages and /or fructan 6-exohydrolase which hydrolyzes the β-2,6-linkages. The released fructose re-enters cell metabolism in the cytosol. Defoliation of grasses by grazing, mowing and cutting requires that they rejuvenate and regrow for survival. This kind of regrowth is a poorly understood phenomenon; temperate grasses which accumulate fructans, when defoliated induce the activity of fructan exohydrolases. This enzyme degrades fructans to provide the carbon source for regrowth [PMID 21317211]
